Taurine biosynthesis in Galemys pyrenaicus

Class: Organosulfur biosynthesis. Proteins placed by automatic annotation (unreviewed entries).

Sub-pathway: hypotaurine from L-cysteine
Step 1 of 2: cysteine dioxygenase (EC 1.13.11.20). Genes: J0S82_011612 (A0A8J6AD16)
  L-cysteine + O2 = 3-sulfino-L-alanine + H(+) [RHEA:20441]
